Coenzyme metabolism > iron-sulfur cluster assembly machinery > plastidial SUF system
Spirodela polyrhiza, MapMan bin assignment (PLAZA 5.0)

Identifier: 7.11.1
Parent bin: Coenzyme metabolism > iron-sulfur cluster assembly machinery
Child terms with annotated genes: Coenzyme metabolism > iron-sulfur cluster assembly machinery > plastidial SUF system > assembly phase (6); Coenzyme metabolism > iron-sulfur cluster assembly machinery > plastidial SUF system > transfer phase (8)

Coenzyme metabolism > iron-sulfur cluster assembly machinery > plastidial SUF system > assembly phase (6):
Spipo12G0020400, Spipo13G0039000, Spipo1G0039000, Spipo29G0012100, Spipo3G0007700, Spipo7G0018400

Coenzyme metabolism > iron-sulfur cluster assembly machinery > plastidial SUF system > transfer phase (8):
Spipo11G0002300, Spipo14G0004400, Spipo15G0026000, Spipo1G0055000, Spipo27G0011000, Spipo28G0019600, Spipo4G0101600, Spipo4G0110500
